Organism: Lotus japonicus
Source: MapMan bin assignment (MapMan store resource 543)

Component SRP19 (1):
lotjagi4g1v0312400

Component SRP72 (1):
lotjagi4g1v0363300

Component SRP9 (1):
lotjagi5g1v0175900

Component SRP14 (1):
lotjagi2g1v0434000

Component SRP54 (3):
lotjagi3g1v0007800, lotjagi3g1v0355000, lotjagi4g1v0068100

Component SRP68 (1):
lotjagi4g1v0421900

MapMan bin: Protein translocation > endoplasmic reticulum > co-translational insertion system > SRP (signal recognition particle) complex
Identifier: 23.3.1.1
Parent bin: Protein translocation > endoplasmic reticulum > co-translational insertion system
Child terms with annotated genes: Protein translocation > endoplasmic reticulum > co-translational insertion system > SRP (signal recognition particle) complex > component SRP19 (1); Protein translocation > endoplasmic reticulum > co-translational insertion system > SRP (signal recognition particle) complex > component SRP72 (1); Protein translocation > endoplasmic reticulum > co-translational insertion system > SRP (signal recognition particle) complex > component SRP9 (1); Protein translocation > endoplasmic reticulum > co-translational insertion system > SRP (signal recognition particle) complex > component SRP14 (1); Protein translocation > endoplasmic reticulum > co-translational insertion system > SRP (signal recognition particle) complex > component SRP54 (3); Protein translocation > endoplasmic reticulum > co-translational insertion system > SRP (signal recognition particle) complex > component SRP68 (1)
